Gut microbiome atlas model msp_1784: D-Glutamine and D-glutamate metabolism
Organism: Prevotella jejuni (metagenomic species pangenome msp_1784)
3 reactions.
The model file names no subsystems; reactions are grouped by the subsystem or pathway that their identifiers have in BiGG, VMH, KEGG or MetaCyc, so a group may be only a fragment of its pathway.

reaction | equation | compartment | EC | gene rule | PMID
rxn00193: L-Glutamate racemase | L-Glutamate ⇌ D-Glutamate | cytosol | 5.1.1.3 | - | -
rxn02008: UDP-N-acetylmuramoyl-L-alanine:D-glutamate ligase(ADP-forming) | ATP + D-Glutamate + UDP-N-acetylmuramoyl-L-alanine → ADP + Phosphate + H+ + UDP-N-acetylmuramoyl-L-alanyl-D-glutamate | cytosol | 6.3.2.9 | - | -
rxn02286: UDP-N-acetylmuramate:L-alanine ligase (ADP-forming) | ATP + L-Alanine + UDP-MurNAc → ADP + Phosphate + H+ + UDP-N-acetylmuramoyl-L-alanine | cytosol | 6.3.2.8 | - | -